MapMan bin: Lipid metabolism > fatty acid metabolism > fatty acid desaturation > electron supply
Species: Spirodela polyrhiza
Database: MapMan bin assignment (MapMan store resource 545)
Identifier: 5.1.7.1
Parent bin: Lipid metabolism > fatty acid metabolism > fatty acid desaturation
Child terms with annotated genes: Lipid metabolism > fatty acid metabolism > fatty acid desaturation > electron supply > NADH:cytochrome-b5 reductase (CBR1) (1); Lipid metabolism > fatty acid metabolism > fatty acid desaturation > electron supply > cytochrome electron shuttle hemoprotein (Cyt-b5) (5)

Lipid metabolism > fatty acid metabolism > fatty acid desaturation > electron supply > NADH:cytochrome-b5 reductase (CBR1) (1):
- spipo29g0008800

Lipid metabolism > fatty acid metabolism > fatty acid desaturation > electron supply > cytochrome electron shuttle hemoprotein (Cyt-b5) (5):
- spipo13g0037300
- spipo16g0009800
- spipo24g0011200
- spipo7g0055500
- spipo7g0060800
